One subsystem of Gut microbiome atlas model msp_1982, a genome-scale metabolic model of unclassified Bacteroides (metagenomic species pangenome msp_1982): 6 reactions.
The model file names no subsystems; reactions are grouped by the subsystem or pathway that their identifiers have in BiGG, VMH, KEGG or MetaCyc, so a group may be only a fragment of its pathway.

1. glycine synthase, EC 2.1.2.10
   NAD + Glycine + Tetrahydrofolate ⇌ NADH + CO2 + NH3 + 5-10-Methylenetetrahydrofolate  (cytosol)

2. 2-Phosphoglycolate phosphohydrolase, EC 3.1.3.18
   H2O + 2-Phosphoglycolate → Phosphate + H+ + Glycolate  (cytosol)

3. (S)-2-Hydroxy-acid:oxygen 2-oxidoreductase, EC 1.1.3.15
   O2 + Glycolate → H2O2 + Glyoxalate  (cytosol)

4. Glycolate:NAD+ oxidoreductase, EC 1.1.1.26, 1.1.1.29
   NADH + Glyoxalate + H+ → NAD + Glycolate  (cytosol)

5. Glycol:NAD+ oxidoreductase, EC 1.1.1.77
   NAD + 1,2-Ethanediol ⇌ NADH + H+ + Glycolaldehyde  (cytosol)

6. glycolaldehyde:NAD+ oxidoreductase, EC 1.2.1.21
   H2O + NAD + Glycolaldehyde → NADH + 2 H+ + Glycolate  (cytosol)

Subsystem: Glyoxylate and dicarboxylate metabolism